GDP-L-fucose biosynthesis via de novo pathway in Acuticoccus sediminis

Class: Nucleotide-sugar biosynthesis. Proteins placed by automatic annotation (unreviewed entries).

Sub-pathway: GDP-L-fucose from GDP-alpha-D-mannose
Step 2 of 2: GDP-L-fucose synthase (EC 1.1.1.271). Genes: fcl (DLJ53_32035, A0A8B2NKI0)
  GDP-beta-L-fucose + NADP(+) = GDP-4-dehydro-alpha-D-rhamnose + NADPH + H(+) [RHEA:18885]
